Prephenate biosynthesis in Mycobacterium seoulense

Class: Metabolic intermediate biosynthesis. Proteins placed by automatic annotation (unreviewed entries).

Sub-pathway: prephenate from chorismate
Step 1 of 1: chorismate mutase (EC 5.4.99.5). Genes: MSEO_14830 (A0A7I7NXS1)
  chorismate = prephenate [RHEA:13897]
